L-serine biosynthesis in Sanguibacter keddieii DSM 10542

Class: Amino-acid biosynthesis. Proteins placed by automatic annotation (unreviewed entries).

Sub-pathway: L-serine from 3-phospho-D-glycerate
Step 1 of 3: phosphoglycerate dehydrogenase (EC 1.1.1.95); 2-oxoglutarate reductase (EC 1.1.1.399). Genes: Sked_22990 (D1BJ20)
  (2R)-3-phosphoglycerate + NAD(+) = 3-phosphooxypyruvate + NADH + H(+) [RHEA:12641]
  (R)-2-hydroxyglutarate + NAD(+) = 2-oxoglutarate + NADH + H(+) [RHEA:49612]
Step 2 of 3: phosphoserine transaminase (EC 2.6.1.52). Genes: serC (Sked_30790, D1BCI9)
  O-phospho-L-serine + 2-oxoglutarate = 3-phosphooxypyruvate + L-glutamate [RHEA:14329]
  4-(phosphooxy)-L-threonine + 2-oxoglutarate = (R)-3-hydroxy-2-oxo-4-phosphooxybutanoate + L-glutamate [RHEA:16573]
Step 3 of 3: phosphoserine phosphatase (EC 3.1.3.3). Genes: Sked_21750 (D1BIB8)
  O-phospho-D-serine + H2O = D-serine + phosphate [RHEA:24873]
  O-phospho-L-serine + H2O = L-serine + phosphate [RHEA:21208]
